Pathway: Viral life cycle - HIV-1 - Dyella sp. GSA-30
KEGG pathway dyg03250
Organism: Dyella sp. GSA-30 (Prokaryotes > Bacteria > other Gammaproteobacteria > Dyella)
Projected from a reference pathway through KEGG orthologs, so not all of it need apply to this organism.
Class: Genetic Information Processing > Information processing in viruses

[Genes]
  ppiA (DYGSA30_24070): (GenBank) peptidyl-prolyl cis-trans isomerase [K03767; EC 5.2.1.8]
